Fatty acid biosynthesis in Marinactinospora thermotolerans DSM 45154

Class: Lipid metabolism. Proteins placed by automatic annotation (unreviewed entries).

Member: beta-ketoacyl-[acyl-carrier-protein] synthase III (EC 2.3.1.180). Genes: fabH (SAMN02745673_02401, A0A1T4R006), fabH (SAMN02745673_03155, A0A1T4S4S1)
  malonyl-[ACP] + acetyl-CoA + H(+) = 3-oxobutanoyl-[ACP] + CO2 + CoA [RHEA:12080]
Member: 3-oxoacyl-[acyl-carrier-protein] reductase (EC 1.1.1.100). Genes: SAMN02745673_04583 (A0A1T4T734)
  a (3R)-hydroxyacyl-[ACP] + NADP(+) = a 3-oxoacyl-[ACP] + NADPH + H(+) [RHEA:17397]
Member: beta-ketoacyl-[acyl-carrier-protein] synthase I (EC 2.3.1.41); beta-ketoacyl-[acyl-carrier-protein] synthase II (EC 2.3.1.179). Genes: SAMN02745673_03153 (A0A1T4S3P7)
  a fatty acyl-[ACP] + malonyl-[ACP] + H(+) = a 3-oxoacyl-[ACP] + holo-[ACP] + CO2 [RHEA:22836]
  (9Z)-hexadecenoyl-[ACP] + malonyl-[ACP] + H(+) = 3-oxo-(11Z)-octadecenoyl-[ACP] + holo-[ACP] + CO2 [RHEA:55040]
Other members. Genes: acpP (SAMN02745673_03154, A0A1T4S3X5)
